Organism: Saccharum spontaneum
Source: MapMan bin assignment (PLAZA 5.0)

Centromeric cohesion protection factor (4):
Sspon.01G0018990-2C, Sspon.02G0058040-1D, Sspon.01G0018990-1P, Sspon.01G0018990-1A

Separase (7):
Sspon.04G0002590-1A, Sspon.04G0002590-1P, Sspon.04G0002590-2D, Sspon.04G0002600-1A, Sspon.08G0001390-1A, Sspon.08G0001390-2D, Sspon.08G0027830-1D

MapMan bin: Cell cycle organisation > mitosis and meiosis > sister chromatid separation > cohesin dissociation
Identifier: 13.3.4.4
Parent bin: Cell cycle organisation > mitosis and meiosis > sister chromatid separation
Child terms with annotated genes: Cell cycle organisation > mitosis and meiosis > sister chromatid separation > cohesin dissociation > centromeric cohesion protection factor (SGO) (4); Cell cycle organisation > mitosis and meiosis > sister chromatid separation > cohesin dissociation > separase (ESP1) (7)
